Organism: Acinetobacter colistiniresistens. Proteins placed by automatic annotation (unreviewed entries).

Sub-pathway: IMP from hypoxanthine
Step 1 of 1: hypoxanthine phosphoribosyltransferase (EC 2.4.2.8). Genes: F889_03548 (N9PF71)
  GMP + diphosphate = guanine + 5-phospho-alpha-D-ribose 1-diphosphate [RHEA:25424]
  IMP + diphosphate = hypoxanthine + 5-phospho-alpha-D-ribose 1-diphosphate [RHEA:17973]

Pathway: IMP biosynthesis via salvage pathway (purine metabolism) in Acinetobacter colistiniresistens.
